Arginine biosynthesis - Propionibacterium freudenreichii subsp. shermanii CIRM-BIA1
KEGG pathway pfr00220
Organism: Propionibacterium freudenreichii subsp. shermanii CIRM-BIA1 (Prokaryotes > Bacteria > Actinomycetota > Propionibacterium)
The steps and any description are KEGG's general ones. This genome's genes are matched to them by orthology.
Class: Metabolism > Amino acid metabolism

Ornithine biosynthesis, glutamate => ornithine (module M00028, complete in this genome):
1) L-Glutamate => N-Acetyl-L-glutamate. Acetyl-CoA + L-Glutamate <=> CoA + N-Acetyl-L-glutamate (R00259, EC 2.3.1.1). Catalysed by glutamate N-acetyltransferase / amino-acid N-acetyltransferase: ArgJ (PFREUD_13980).
2) N-Acetyl-L-glutamate => N-Acetyl-L-glutamate 5-phosphate. ATP + N-Acetyl-L-glutamate <=> ADP + N-Acetyl-L-glutamate 5-phosphate (R02649, EC 2.7.2.8). Catalysed by acetylglutamate kinase: argB (PFREUD_13970).
3) N-Acetyl-L-glutamate 5-phosphate => N-Acetyl-L-glutamate 5-semialdehyde. N-Acetyl-L-glutamate 5-semialdehyde + Orthophosphate + NADP+ <=> N-Acetyl-L-glutamate 5-phosphate + NADPH + H+ (R03443, EC 1.2.1.38). Catalysed by N-acetyl-gamma-glutamyl-phosphate reductase: argC (PFREUD_13990).
4) N-Acetyl-L-glutamate 5-semialdehyde => N-Acetylornithine. N-Acetylornithine + 2-Oxoglutarate <=> N-Acetyl-L-glutamate 5-semialdehyde + L-Glutamate (R02283, EC 2.6.1.11). Catalysed by acetylornithine/N-succinyldiaminopimelate aminotransferase: argD (PFREUD_13960).
5) N-Acetylornithine <=> L-Ornithine. N-Acetylornithine + L-Glutamate <=> L-Ornithine + N-Acetyl-L-glutamate (R02282, EC 2.3.1.35). Catalysed by glutamate N-acetyltransferase / amino-acid N-acetyltransferase: ArgJ.

Arginine biosynthesis, ornithine => arginine (module M00844, complete in this genome):
1) Carbamoyl phosphate + L-Ornithine => L-Citrulline. Carbamoyl phosphate + L-Ornithine <=> Orthophosphate + L-Citrulline (R01398, EC 2.1.3.3). Catalysed by ornithine carbamoyltransferase: argF (PFREUD_00860).
2) L-Citrulline + L-Aspartate => N-(L-Arginino)succinate. ATP + L-Citrulline + L-Aspartate <=> AMP + Diphosphate + N-(L-Arginino)succinate (R01954, EC 6.3.4.5). Catalysed by argininosuccinate synthase: argG (PFREUD_01460).
3) N-(L-Arginino)succinate => L-Arginine + Fumarate. N-(L-Arginino)succinate <=> Fumarate + L-Arginine (R01086, EC 4.3.2.1). Catalysed by argininosuccinate lyase: argH (PFREUD_13940).

Ornithine-ammonia cycle (module M00978, partly present):
1) Ammonia => L-Glutamine. ATP + L-Glutamate + Ammonia <=> ADP + Orthophosphate + L-Glutamine (R00253, EC 6.3.1.2). Catalysed by glutamine synthetase: PFREUD_15970, glnA (PFREUD_16030).
2) L-Glutamine => Carbamoyl phosphate. 2 ATP + L-Glutamine + HCO3- + H2O <=> 2 ADP + Orthophosphate + L-Glutamate + Carbamoyl phosphate (R00575, EC 6.3.5.5). Catalysed by carbamoyl-phosphate synthase large subunit: carB_(pyrA) (PFREUD_11470); carbamoyl-phosphate synthase small subunit: carA (PFREUD_11480).
3) Carbamoyl phosphate => L-Citrulline. Reaction R01398 (argF), as in step 1 of module M00844.
4) L-Citrulline => N-(L-Arginino)succinate. Reaction R01954 (argG), as in step 2 of module M00844.
5) N-(L-Arginino)succinate => L-Arginine. Reaction R01086 (argH), as in step 3 of module M00844.
6) L-Arginine => CO2 + Ammonia. Reaction R13308. No gene is listed for this step.

Further reactions:
- L-Glutamate <=> Ammonia. L-Glutamate + NADP+ + H2O <=> 2-Oxoglutarate + Ammonia + NADPH + H+ (R00248, EC 1.4.1.4). Catalysed by glutamate dehydrogenase (NADP+): gdh (PFREUD_17610).
- L-Glutamine => Ammonia. L-Glutamine + H2O <=> L-Glutamate + Ammonia (R00256, EC 3.5.1.2, 6.3.5.5). Catalysed by carbamoyl-phosphate synthase large subunit: carB_(pyrA); carbamoyl-phosphate synthase small subunit: carA; phosphoribosylformylglycinamidine synthase subunit PurQ / glutaminase: purL_purQ (PFREUD_04050).
- 2-Oxoglutarate => L-Glutamate. L-Alanine + 2-Oxoglutarate <=> Pyruvate + L-Glutamate (R00258, EC 2.6.1.2). Catalysed by alanine-synthesizing transaminase: got (PFREUD_14000).

Modules complete in this genome:
- Ornithine biosynthesis, glutamate => ornithine (M00028)
- Arginine biosynthesis, ornithine => arginine (M00844)
